Aminobenzoate degradation - Corynebacterium hindlerae
KEGG pathway chin00627
Organism: Corynebacterium hindlerae (Prokaryotes > Bacteria > Actinomycetota > Corynebacterium)
Derived from the reference map by orthology, which does not show that the pathway is active here.
Class: Metabolism > Xenobiotics biodegradation and metabolism

## Reactions
- Benzoyl phosphate => Benzoate. Benzoyl phosphate + H2O <=> Benzoate + Orthophosphate (R01421, EC 3.6.1.7). Catalysed by acylphosphatase: J5O04_06605.
- Phenol => Catechol. Phenol + Oxygen + NADPH + H+ <=> Catechol + NADP+ + H2O (R00815, EC 1.14.13.7). Catalysed by phenol 2-monooxygenase (NADPH): J5O04_02280.
- Crotonoyl-CoA => (S)-3-Hydroxybutanoyl-CoA. (S)-3-Hydroxybutanoyl-CoA <=> Crotonoyl-CoA + H2O (R03026, EC 4.2.1.17). Catalysed by enoyl-CoA hydratase: J5O04_00355.
